Terpenoid backbone biosynthesis in Plasmodium chabaudi chabaudi
Subsystem of Path2Models BMID000000140893, a genome-scale metabolic model of Plasmodium chabaudi chabaudi. It holds 13 reactions and 11 genes.
The model assigns no subsystems; reactions are grouped by the KEGG pathway of their KEGG reaction, so a group may be only a fragment of its pathway. Arrows are two-way because the pipeline did not curate directions.

reaction | equation | compartment | EC | gene rule | PMID
MNXR341_i: Acetyl-CoA:acetyl-CoA C-acetyltransferase | CoA + acetoacetyl-CoA(4-) <=> 2 acetyl-CoA(4-) | intracellular | 2.3.1.16, 2.3.1.9 | PC000124_03_0 or PC000254_00_0 | -
MNXR1819_i: 1-Deoxy-D-xylulose-5-phosphate pyruvate-lyase (carboxylating) | H(+) + pyruvate + D-glyceraldehyde 3-phosphate <=> CO(2) + 1-deoxy-D-xylulose 5-phosphate(2-) | intracellular | 2.2.1.7 | PC000570_02_0 | -
MNXR1818_i: 1-Deoxy-D-xylulose-5-phosphate isomeroreductase | H(+) + NADPH + 1-deoxy-D-xylulose 5-phosphate(2-) <=> 2-C-methyl-D-erythritol 4-phosphate(2-) + NADP(+) | intracellular | 1.1.1.267 | PC000189_01_0 or PC301429_00_0 | -
MNXR57608_i: dimethyallyl diphosphate:NADP+ oxidoreductase | Dimethylallyl diphosphate + H2O + NADP(+) <=> H(+) + NADPH + 1-hydroxy-2-methyl-2-(E)-butenyl 4-diphosphate | intracellular | 1.17.1.2 | PC000598_01_0 | -
MNXR57061_i: (E)-4-hydroxy-3-methylbut-2-en-1-yl-diphosphate:oxidized ferredoxin oxidoreductase (hydrating) | H(+) + 2-C-methyl-D-erythritol 2,4-cyclic diphosphate(2-) + 2 reduced ferredoxin <=> 2 oxidized ferredoxin + H2O + 1-hydroxy-2-methyl-2-(E)-butenyl 4-diphosphate | intracellular | 1.17.7.1 | PC000451_04_0 | -
MNXR55241_i: R08210 | Dimethylallyl diphosphate + H2O + NAD(+) <=> H(+) + NADH(2-) + 1-hydroxy-2-methyl-2-(E)-butenyl 4-diphosphate | intracellular | 1.17.1.2 | PC000598_01_0 | -
MNXR57060_i: isopentenyl-diphosphate:NAD(P)+ oxidoreductase | H2O + NADP(+) + Isopentenyl diphosphate <=> H(+) + NADPH + 1-hydroxy-2-methyl-2-(E)-butenyl 4-diphosphate | intracellular | 1.17.1.2 | PC000598_01_0 | -
MNXR55660_i: isopentenyl-diphosphate:NAD+ oxidoreductase | H2O + NAD(+) + Isopentenyl diphosphate <=> H(+) + NADH(2-) + 1-hydroxy-2-methyl-2-(E)-butenyl 4-diphosphate | intracellular | 1.17.1.2 | PC000598_01_0 | -
MNXR1102_i: ATP:4-(Cytidine 5'-diphospho)-2-C-methyl-D-erythritol 2-phosphotransferase | H(+) + 4-CDP-2-C-methyl-D-erythritol 2-phosphate + ADP <=> 4-CDP-2-C-methyl-D-erythritol(2-) + ATP | intracellular | 2.7.1.148 | PC301308_00_0 | -
MNXR3474_i: 2-Phospho-4-(cytidine 5'-diphospho)-2-C-methyl-D-erythritol CMP-lyase (cyclizing) | 4-CDP-2-C-methyl-D-erythritol 2-phosphate <=> 2-C-methyl-D-erythritol 2,4-cyclic diphosphate(2-) + CMP | intracellular | 4.6.1.12 | PC001256_02_0 | -
MNXR55238_i: GPPSYN-RXN | Dimethylallyl diphosphate + Isopentenyl diphosphate <=> Geranyl diphosphate + diphosphate(3-) | intracellular | 2.5.1.1, 2.5.1.10, 2.5.1.29 | PC000417_01_0 | -
MNXR55607_i: Geranyl-diphosphate:isopentenyl-diphosphate geranyltrans-transferase | Geranyl diphosphate + Isopentenyl diphosphate <=> diphosphate(3-) + Farnesyl diphosphate | intracellular | 2.5.1.1, 2.5.1.10, 2.5.1.29 | PC000417_01_0 | -
MNXR61242_i: farnesyl-diphosphate:protein-cysteine farnesyltransferase | Farnesyl diphosphate + Protein-cysteine <=> diphosphate(3-) + S-Farnesyl protein | intracellular | 2.5.1.58 | PC000034_00_0 | -

Genes: PC000124_03_0, PC000254_00_0, PC000570_02_0, PC000189_01_0, PC301429_00_0, PC301308_00_0, PC001256_02_0, PC000451_04_0, PC000598_01_0, PC000417_01_0, PC000034_00_0